Insulin signaling pathway - Apteryx rowi (Okarito brown kiwi)
KEGG pathway arow04910
Organism: Apteryx rowi (Okarito brown kiwi) (Eukaryotes > Animals > Birds > Palaeognathae)
Projected from a reference pathway through KEGG orthologs, so not all of it need apply to this organism.
Class: Organismal Systems > Endocrine system

Insulin binding to its receptor results in the tyrosine phosphorylation of insulin receptor substrates (IRS) by the insulin receptor tyrosine kinase (INSR). This allows association of IRSs with the regulatory subunit of phosphoinositide 3-kinase (PI3K). PI3K activates 3-phosphoinositide-dependent protein kinase 1 (PDK1), which activates Akt, a serine kinase. Akt in turn deactivates glycogen synthase kinase 3 (GSK-3), leading to activation of glycogen synthase (GYS) and thus glycogen synthesis. Activation of Akt also results in the translocation of GLUT4 vesicles from their intracellular pool to the plasma membrane, where they allow uptake of glucose into the cell. Akt also leads to mTOR-mediated activation of protein synthesis by eIF4 and p70S6K. The translocation of GLUT4 protein is also elicited through the CAP/Cbl/TC10 pathway, once Cbl is phosphorylated by INSR. Other signal transduction proteins interact with IRS including GRB2. GRB2 is part of the cascade including SOS, RAS, RAF and MEK that leads to activation of mitogen-activated protein kinase (MAPK) and mitogenic responses in the form of gene transcription. SHC is another substrate of INSR. When tyrosine phosphorylated, SHC associates with GRB2 and can thus activate the RAS/MAPK pathway independently of IRS-1.

Interactions and regulation (reference wiring, genes placed by orthology)
- RAPGEF1 binds CBL/CBLB.
- RAPGEF1 activates RHOQ.
- CRKL/CRK activates RHOQ.
- EXOC7 binds RHOQ.
- SOCS1 group (SOCS1, SOCS2, SOCS3, SOCS4) inhibits INSR by dephosphorylation.
- INSR activates SH2B2, CBL/CBLB, SHC1 group (SHC1, SHC2, SHC3, SHC4) and IRS1/IRS2/IRS4 by phosphorylation.
- SH2B2 activates and inhibits CBL/CBLB.
- IRS1/IRS2/IRS4 activates GRB2 and PIK3CA group (PIK3CA, PIK3CD, PIK3CB, PIK3R1, PIK3R2, 112976037 [PIK3R1_2_3]).
- PIK3CA group activates PRKCZ/PRKCI, PDPK1 and the complex of RPTOR + MTOR via Phosphatidylinositol-3,4,5-trisphosphate.
- PRKCZ/PRKCI acts indirectly on SREBF1.
- SREBF1 indirectly activates ACACA/ACACB, FASN and HK3 group (HK3, HK1, GCK, 112960539 [HK], 112973663 [HK]).
- PDPK1 activates AKT1/AKT2/AKT3 and RPS6KB2/RPS6KB1 by phosphorylation.
- PDPK1 activates PRKCZ/PRKCI by phosphorylation.
- AKT1/AKT2/AKT3 activates PDE3B and the complex of RPTOR + MTOR by phosphorylation.
- AKT1/AKT2/AKT3 inhibits FOXO1, GSK3B and TSC2 by phosphorylation.
- AKT1/AKT2/AKT3 acts indirectly on PPP1CA group (PPP1CA, PPP1CC, PPP1CB, PPP1R3C, PPP1R3D, PPP1R3A, PPP1R3B, GINS4, PPP1R3E).
- GSK3B inhibits GYS2 by phosphorylation.
- GYS2 activates Starch.
- FOXO1 dissociates from PPARGC1A.
- FOXO1 induces expression of G6PC3/G6PC1/G6PC2, 112976829 [FBP]/112976830 [FBP] and PCK1/112962298 [pckA].
- PPP1CA group inhibits PHKG1 group (PHKG1, CALM1, CALM2, CALML4, PHKA1, PHKA2, PHKB) by dephosphorylation.
- PPP1CA group activates GYS2 by dephosphorylation.
- PHKG1 group activates PYGL/PYGB by phosphorylation.
- PYGL/PYGB inhibits Starch.
- PDE3B inhibits 3',5'-Cyclic AMP.
- 3',5'-Cyclic AMP activates PRKACB group (PRKACB, PRKAR2A, PRKAR1A, PRKAR1B, PRKAR2B, 112966442 [PKA]).
- PRKACB group activates LIPE by phosphorylation.
- The complex of RPTOR + MTOR activates RPS6KB2/RPS6KB1 by phosphorylation.
- The complex of RPTOR + MTOR inhibits EIF4EBP1 by phosphorylation.
- EIF4EBP1 inhibits EIF4E1B/EIF4E/EIF4E2.
- RPS6KB2/RPS6KB1 activates RPS6.
- GRB2 activates SOS2/SOS1.
- SOS2/SOS1 activates HRAS group (HRAS, KRAS, NRAS, 112964650 [KRAS]).
- HRAS group activates BRAF/RAF1.
- BRAF/RAF1 activates MAP2K1/MAP2K2 by phosphorylation.
- MAP2K1/MAP2K2 activates MAPK1 by phosphorylation.
- MAPK1 activates MKNK1/MKNK2 by phosphorylation.
- MKNK1/MKNK2 activates EIF4E1B/EIF4E/EIF4E2 by phosphorylation.
- SHC1 group activates GRB2.
- PTPN1 inhibits INSR and IRS1/IRS2/IRS4 by dephosphorylation.
- INPPL1/112966307 [SHIP2] inhibits Phosphatidylinositol-3,4,5-trisphosphate.
- INPP5A inhibits Phosphatidylinositol-3,4,5-trisphosphate.
- PRKAA1 group (PRKAA1, PRKAA2, PRKAB1, PRKAB2, PRKAG3, PRKAG2, PRKAG1) inhibits ACACA/ACACB by phosphorylation.
- INS activates INSR.
- MAPK8/MAPK9/MAPK10 inhibits IRS1/IRS2/IRS4 by phosphorylation.
- IKBKB inhibits IRS1/IRS2/IRS4 by phosphorylation.
- PTPRF inhibits INSR and IRS1/IRS2/IRS4 by dephosphorylation.
- PTPRF acts indirectly on SHC1 group.
- The complex of TSC2 + TSC1 inhibits RHEB.
- RHEB activates the complex of RPTOR + MTOR.

Genes
- INS (112972450): insulin [K04526]
- INSR (112966718): insulin receptor [K04527; EC 2.7.10.1]
- IRS1 (112976098): insulin receptor substrate 1 [K16172]
- IRS2 (112976657): insulin receptor substrate 2 isoform X1 [K07187]
- IRS4 (112977320): insulin receptor substrate 4 [K07187]
- PIK3R1 (112969925): phosphatidylinositol 3-kinase regulatory subunit alpha isoform X1 [K02649]
- 112976037: phosphatidylinositol 3-kinase regulatory subunit gamma isoform X1 [K02649]
- PIK3R2 (112966717): phosphatidylinositol 3-kinase regulatory subunit beta [K02649]
- PIK3CA (112963723): phosphatidylinositol 4,5-bisphosphate 3-kinase catalytic subunit alpha isoform isoform X1 [K00922; EC 2.7.1.153]
- PIK3CD (112970036): phosphatidylinositol 4,5-bisphosphate 3-kinase catalytic subunit delta isoform isoform X1 [K00922; EC 2.7.1.153]
- PIK3CB (112972913): phosphatidylinositol 4,5-bisphosphate 3-kinase catalytic subunit beta isoform [K00922; EC 2.7.1.153]
- PDPK1 (112975524): 3-phosphoinositide-dependent protein kinase 1 isoform X1 [K06276; EC 2.7.11.1]
- AKT1 (112970977): RAC-alpha serine/threonine-protein kinase isoform X1 [K04456; EC 2.7.11.1]
- AKT2 (112960994): RAC-beta serine/threonine-protein kinase [K04456; EC 2.7.11.1]
- AKT3 (112973733): RAC-gamma serine/threonine-protein kinase isoform X1 [K04456; EC 2.7.11.1]
- GSK3B (112965929): glycogen synthase kinase-3 beta isoform X1 [K03083; EC 2.7.11.26]
- GYS2 (112966605): glycogen [starch] synthase, liver [K00693; EC 2.4.1.11]
- PPP1CA (112967082): serine/threonine-protein phosphatase PP1-alpha catalytic subunit [K06269; EC 3.1.3.16]
- PPP1CC (112962507): serine/threonine-protein phosphatase PP1-gamma catalytic subunit isoform X1 [K06269; EC 3.1.3.16]
- PPP1CB (112962905): serine/threonine-protein phosphatase PP1-beta catalytic subunit [K06269; EC 3.1.3.16]
- PPP1R3C (112966511): protein phosphatase 1 regulatory subunit 3C [K07189]
- PPP1R3D (112961070): protein phosphatase 1 regulatory subunit 3D [K07189]
- PPP1R3A (112973318): protein phosphatase 1 regulatory subunit 3A [K07189]
- PPP1R3B (112973793): protein phosphatase 1 regulatory subunit 3B [K07189]
- GINS4 (112974181): DNA replication complex GINS protein SLD5 isoform X1 [K07189]
- PPP1R3E (112962931): protein phosphatase 1 regulatory subunit 3E [K07189]
- PHKG1 (112978577): phosphorylase b kinase gamma catalytic chain, skeletal muscle/heart isoform [K00871; EC 2.7.11.19]
- PHKA1 (112978188): phosphorylase b kinase regulatory subunit alpha, skeletal muscle isoform isoform X1 [K07190]
- PHKA2 (112960799): phosphorylase b kinase regulatory subunit alpha, liver isoform isoform X1 [K07190]
- PHKB (112963174): phosphorylase b kinase regulatory subunit beta isoform X1 [K07190]
- CALM1 (112972616): LOW QUALITY PROTEIN: calmodulin-1 [K02183]
- CALM2 (112962894): calmodulin-2 [K02183]
- CALML4 (112963584): calmodulin-like protein 4 [K02183]
- PYGL (112961256): glycogen phosphorylase, liver form isoform X1 [K00688; EC 2.4.1.1]
- PYGB (112973573): glycogen phosphorylase, brain form isoform X1 [K00688; EC 2.4.1.1]
- PDE3B (112968263): cGMP-inhibited 3',5'-cyclic phosphodiesterase B [K13296; EC 3.1.4.17]
- 112966442: cAMP-dependent protein kinase catalytic subunit alpha-like [K04345; EC 2.7.11.11]
- PRKACB (112961880): cAMP-dependent protein kinase catalytic subunit beta [K04345; EC 2.7.11.11]
- PRKAR2A (112976615): cAMP-dependent protein kinase type II-alpha regulatory subunit [K04739]
- PRKAR1A (112966902): cAMP-dependent protein kinase type I-alpha regulatory subunit [K04739]
- PRKAR1B (112974294): cAMP-dependent protein kinase type I-beta regulatory subunit isoform X1 [K04739]
- PRKAR2B (112962656): cAMP-dependent protein kinase type II-beta regulatory subunit [K04739]
- LIPE (112971701): hormone-sensitive lipase [K07188; EC 3.1.1.79]
- PRKCZ (112975490): protein kinase C zeta type [K18952; EC 2.7.11.13]
- PRKCI (112963705): protein kinase C iota type isoform X1 [K06069; EC 2.7.11.13]
- SH2B2 (112965037): LOW QUALITY PROTEIN: SH2B adapter protein 2 [K07193]
- SORBS1 (112961038): sorbin and SH3 domain-containing protein 1 [K06086]
- CBL (112978641): E3 ubiquitin-protein ligase CBL [K04707; EC 2.3.2.27]
- CBLB (112965109): E3 ubiquitin-protein ligase CBL-B isoform X1 [K22517; EC 2.3.2.27]
- CRKL (112970583): crk-like protein [K04438]
- CRK (112960674): adapter molecule crk isoform X1 [K04438]
- RAPGEF1 (112964279): rap guanine nucleotide exchange factor 1 isoform X1 [K06277]
- RHOQ (112962899): rho-related GTP-binding protein RhoQ isoform X1 [K07194]
- EXOC7 (112977702): exocyst complex component 7 isoform X1 [K07195]
- SREBF1 (112974220): sterol regulatory element-binding protein 1 [K07197]
- ACACA (112973543): acetyl-CoA carboxylase 1 isoform X1 [K11262; EC 6.4.1.2, 6.3.4.14, 2.1.3.15]
- ACACB (112963361): acetyl-CoA carboxylase 2 [K01946; EC 6.4.1.2, 6.3.4.14, 2.1.3.15]
- FASN (112968647): fatty acid synthase [K00665; EC 2.3.1.85]
- HK3 (112964875): hexokinase-3 [K00844; EC 2.7.1.1]
- HK1 (112960537): hexokinase-1 isoform X1 [K00844; EC 2.7.1.1]
- 112960539: putative hexokinase HKDC1 isoform X1 [K00844; EC 2.7.1.1]
- 112973663: hexokinase-2 isoform X1 [K00844; EC 2.7.1.1]
- GCK (112971124): glucokinase [K12407; EC 2.7.1.2]
- PRKAA1 (112962180): 5'-AMP-activated protein kinase catalytic subunit alpha-1 isoform X1 [K07198; EC 2.7.11.31]
- PRKAA2 (112967652): 5'-AMP-activated protein kinase catalytic subunit alpha-2 [K07198; EC 2.7.11.31]
- PRKAB1 (112970620): 5'-AMP-activated protein kinase subunit beta-1 isoform X1 [K07199]
- PRKAB2 (112977168): 5'-AMP-activated protein kinase subunit beta-2 isoform X1 [K07199]
- PRKAG3 (112972014): 5'-AMP-activated protein kinase subunit gamma-3 isoform X1 [K07200]
- PRKAG2 (112978262): 5'-AMP-activated protein kinase subunit gamma-2 isoform X1 [K07200]
- PRKAG1 (112960862): 5'-AMP-activated protein kinase subunit gamma-1 [K07200]
- FOXO1 (112969892): forkhead box protein O1 [K07201]
- PPARGC1A (112972819): peroxisome proliferator-activated receptor gamma coactivator 1-alpha isoform X1 [K07202]
- G6PC3 (112961749): glucose-6-phosphatase 3 [K01084; EC 3.1.3.9]
- G6PC1 (112968766): glucose-6-phosphatase isoform X1 [K01084; EC 3.1.3.9]
- G6PC2 (112974988): glucose-6-phosphatase 2 isoform X1 [K01084; EC 3.1.3.9]
- 112976829: fructose-1,6-bisphosphatase 1 [K03841; EC 3.1.3.11]
- 112976830: fructose-1,6-bisphosphatase isozyme 2 [K03841; EC 3.1.3.11]
- PCK1 (112977932): phosphoenolpyruvate carboxykinase, cytosolic [GTP] [K01596; EC 4.1.1.32]
- 112962298: phosphoenolpyruvate carboxykinase [GTP], mitochondrial-like [K01596; EC 4.1.1.32]
- MTOR (112970098): serine/threonine-protein kinase mTOR isoform X1 [K07203; EC 2.7.11.1]
- RPTOR (112973730): regulatory-associated protein of mTOR isoform X1 [K07204]
- RPS6KB2 (112963284): ribosomal protein S6 kinase beta-2 [K04688; EC 2.7.11.1]
- RPS6KB1 (112968798): ribosomal protein S6 kinase beta-1 isoform X1 [K04688; EC 2.7.11.1]
- RPS6 (112969838): 40S ribosomal protein S6 [K02991]
- EIF4EBP1 (112965456): eukaryotic translation initiation factor 4E-binding protein 1 [K07205]
- EIF4E1B (112964813): eukaryotic translation initiation factor 4E type 1B [K03259]
- EIF4E (112972198): eukaryotic translation initiation factor 4E [K03259]
- EIF4E2 (112968507): eukaryotic translation initiation factor 4E type 2 isoform X1 [K03259]
- TSC1 (112964238): hamartin isoform X1 [K07206]
- TSC2 (112975465): tuberin isoform X1 [K07207]
- RHEB (112978257): GTP-binding protein Rheb isoform X1 [K07208]
- SHC1 (112973269): SHC-transforming protein 1 isoform X1 [K06279]
- SHC2 (112973886): SHC-transforming protein 2 isoform X1 [K17447]
- SHC3 (112965253): SHC-transforming protein 3 [K17448]
- SHC4 (112963474): SHC-transforming protein 4 [K17449]
- GRB2 (112977701): growth factor receptor-bound protein 2 isoform X1 [K04364]
- SOS2 (112961175): son of sevenless homolog 2 [K03099]
- SOS1 (112973187): son of sevenless homolog 1 isoform X1 [K03099]
- HRAS (112962697): GTPase HRas [K02833]
- 112964650: GTPase HRas-like [K07827]
- KRAS (112966580): GTPase KRas isoform X1 [K07827]
- NRAS (112971673): GTPase NRas isoform X1 [K07828]
- BRAF (112974680): serine/threonine-protein kinase B-raf isoform X1 [K04365; EC 2.7.11.1]
- RAF1 (112966394): RAF proto-oncogene serine/threonine-protein kinase isoform X1 [K04366; EC 2.7.11.1]
- MAP2K1 (112970007): dual specificity mitogen-activated protein kinase kinase 1 isoform X1 [K04368; EC 2.7.12.2]
- MAP2K2 (112972305): dual specificity mitogen-activated protein kinase kinase 2 [K04369; EC 2.7.12.2]
- MAPK1 (112978378): mitogen-activated protein kinase 1 isoform X1 [K04371; EC 2.7.11.24]
- MKNK1 (112976042): MAP kinase-interacting serine/threonine-protein kinase 1 isoform X1 [K04372; EC 2.7.11.1]
- MKNK2 (112971277): MAP kinase-interacting serine/threonine-protein kinase 2 [K04372; EC 2.7.11.1]
- SOCS1 (112964142): suppressor of cytokine signaling 1 [K04694]
- SOCS2 (112966192): suppressor of cytokine signaling 2 [K04695]
- SOCS3 (112974765): suppressor of cytokine signaling 3 [K04696]
- SOCS4 (112961262): suppressor of cytokine signaling 4 [K04697]
- PTPN1 (112961790): tyrosine-protein phosphatase non-receptor type 1 isoform X1 [K05696; EC 3.1.3.48]
- PTPRF (112976062): receptor-type tyrosine-protein phosphatase F [K05695; EC 3.1.3.48]
- MAPK8 (112963855): mitogen-activated protein kinase 8 [K04440; EC 2.7.11.24]
- MAPK9 (112964950): mitogen-activated protein kinase 9 isoform X1 [K04440; EC 2.7.11.24]
- MAPK10 (112967355): mitogen-activated protein kinase 10 isoform X1 [K04440; EC 2.7.11.24]
- IKBKB (112974186): inhibitor of nuclear factor kappa-B kinase subunit beta [K07209; EC 2.7.11.10]
- 112966307: phosphatidylinositol 3,4,5-trisphosphate 5-phosphatase 2-like [K15909; EC 3.1.3.86]
- INPPL1 (112972589): phosphatidylinositol 3,4,5-trisphosphate 5-phosphatase 2 [K15909; EC 3.1.3.86]
- INPP5A (112966030): type I inositol 1,4,5-trisphosphate 5-phosphatase isoform X1 [K01106; EC 3.1.3.56]
